Organism: Pseudooceanicola algae Lw-13e, genome GCF_003590145.2 (Alphaproteobacteria); 1 of 4 orthologous groups of one pathway present.

- TamB, Autotransporter translocation and assembly protein TamB (COG2911): PSAL_RS08225 (WP_119838942.1, 1384 aa)
Not found in this genome: FhaC (COG2831), Hia (COG5295), EstA (COG5571)

Pathway or system: Type V secretion system.
